Galactose metabolism in Magnusiomyces paraingens

Class: Carbohydrate metabolism. Proteins placed by automatic annotation (unreviewed entries).

Member: galactokinase (EC 2.7.1.6). Genes: SAPINGB_P006154 (A0A5E8C3J4)
  alpha-D-galactose + ATP = alpha-D-galactose 1-phosphate + ADP + H(+) [RHEA:13553]
Member: UDP-glucose--hexose-1-phosphate uridylyltransferase (EC 2.7.7.12). Genes: SAPINGB_P005600 (A0A5E8C1K4)
  alpha-D-galactose 1-phosphate + UDP-alpha-D-glucose = alpha-D-glucose 1-phosphate + UDP-alpha-D-galactose [RHEA:13989]
Member: UDP-glucose 4-epimerase (EC 5.1.3.2). Genes: SAPINGB_P003696 (A0A5E8BRI9)
  UDP-alpha-D-glucose = UDP-alpha-D-galactose [RHEA:22168]
